Clusters of the STRING functional association network
Organism: Pseudoalteromonas piscicida
Each line gives the genes, then the name.

tonB, exbD, exbB, exbB-2, KJY92820.1 -> MotA/TolQ/ExbB proton channel, and Energy transducer activity
KJY90198.1, KJY90199.1, KJY89239.1, KJY87201.1, KJY86279.1, KJY85561.1, KJY85427.1 -> Mixed, incl. WD40-like Beta Propeller Repeat, and PA domain
malZ, KJY91527.1, KJY91528.1, nplT, malY, KJY91531.1, KJY91532.1, lacI, KJY91580.1, KJY90220.1, treA, KJY89745.1, KJY89746.1, KJY89747.1, KJY87742.1, KJY87744.1, KJY87745.1, lacI-3, bglB, fucP, bglX, KJY87033.1, lacI-4, KJY85879.1, KJY85880.1, KJY85881.1, KJY85882.1, KJY85777.1, KJY85778.1, fepA, malZ-2 -> Mixed, incl. LacI-type HTH domain, and Glycoside hydrolase superfamily
malZ, KJY91527.1, KJY91528.1, nplT, malY, KJY91531.1, KJY91532.1, lacI, KJY91580.1, KJY90220.1, treA, KJY89745.1, KJY89746.1, KJY89747.1, bglX, KJY87033.1, lacI-4, KJY85879.1, KJY85880.1, KJY85881.1, KJY85882.1, KJY85777.1, KJY85778.1, fepA, malZ-2 -> Mixed, incl. LacI-type HTH domain, and Starch and sucrose metabolism
malZ, KJY91527.1, KJY91528.1, nplT, malY, KJY91531.1, KJY91532.1, lacI, KJY90220.1, bglX, KJY87033.1, lacI-4, KJY85879.1, KJY85880.1, KJY85881.1, KJY85882.1, KJY85777.1, KJY85778.1, malZ-2 -> Mixed, incl. Starch and sucrose metabolism, and Tryptophan halogenase
malZ, KJY91527.1, KJY91528.1, nplT, malY, KJY91531.1, KJY91532.1, lacI, bglX, malZ-2 -> Starch and sucrose metabolism, and Periplasmic binding protein-like domain
KJY91527.1, KJY91528.1, nplT, malY, KJY91531.1 -> Mixed, incl. MFS/sugar transport protein, and Flavin-dependent halogenase
KJY90220.1, KJY87033.1, KJY85879.1, KJY85880.1, KJY85881.1, KJY85882.1, KJY85777.1, KJY85778.1 -> Mixed, incl. Tryptophan halogenase, and Bacterial TonB-dependent receptor
KJY91580.1, treA, KJY89745.1, KJY89746.1, KJY89747.1, fepA -> Mixed, incl. Trehalase, and Polyketide synthase, ketoreductase domain
KJY87744.1, KJY87745.1, lacI-3, bglB, fucP -> Mixed, incl. Metalloenzyme superfamily, and Fucose transmembrane transport
KJY90036.1, KJY88956.1, KJY88957.1, KJY88584.1, KJY88585.1, KJY88586.1, KJY87905.1, KJY87738.1, KJY87753.1, KJY87754.1, KJY86337.1, KJY86338.1, KJY86298.1, KJY86299.1, KJY86300.1, KJY86301.1, KJY86210.1, KJY85668.1, KJY85547.1, glpQ-4 -> Mixed, incl. ER-Phagosome pathway, and Phosphate ion binding
KJY90036.1, KJY88956.1, KJY88957.1, KJY88584.1, KJY88585.1, KJY88586.1, KJY87905.1, KJY87738.1, KJY87753.1, KJY87754.1, KJY86337.1, KJY86338.1, KJY86298.1, KJY86210.1, KJY85668.1 -> Mixed, incl. Gram-negative porin, and Phosphate ion binding
KJY88956.1, KJY88957.1, KJY87753.1, KJY87754.1, KJY86337.1, KJY86338.1 -> Gram-negative porin, and Phosphate ion binding
KJY90036.1, KJY87905.1, KJY87738.1, KJY86298.1, KJY86210.1, KJY85668.1 -> Mixed, incl. Cytochrome cd1-nitrite reductase-like, haem d1 domain superfamily, and Gram-negative porin
KJY86299.1, KJY86300.1, KJY86301.1, KJY85547.1, glpQ-4 -> Mixed, incl. Lipid-binding, and Collagen triple helix repeat
bamC, KJY92684.1, lpxC, bamE, KJY89015.1, KJY88270.1, tilS, lpxB, lpxA, fabZ, lpxD, hlpA, bamA, rseP, dxr, cdsA, uppS, frr, pyrH, KJY87920.1, bamD -> Mixed, incl. Protein insertion into membrane, and Lipid A biosynthesis
KJY92692.1, KJY91552.1, KJY91553.1, KJY91554.1, KJY91634.1, KJY91635.1, KJY90522.1, KJY90155.1, KJY90156.1, fecR-2, rpoE-4, KJY90161.1, KJY90011.1, KJY89647.1, phoD, KJY89649.1, KJY89650.1, KJY89651.1, KJY89652.1, KJY89653.1, KJY88209.1, KJY88237.1, KJY85930.1, KJY85931.1, KJY85932.1, KJY85933.1 -> Mixed, incl. TonB-dependent receptor, plug domain superfamily, and PhoD-like phosphatase
KJY92692.1, KJY90522.1, KJY90155.1, KJY90156.1, fecR-2, rpoE-4, KJY90161.1, KJY90011.1, KJY89647.1, phoD, KJY89649.1, KJY89650.1, KJY89651.1, KJY89652.1, KJY89653.1, KJY88209.1, KJY88237.1, KJY85930.1, KJY85931.1, KJY85932.1, KJY85933.1 -> Mostly uncharacterized, incl. Carbohydrate-binding-like fold, and PhoD-like phosphatase
KJY92692.1, KJY90522.1, KJY90155.1, KJY90156.1, fecR-2, rpoE-4, KJY90161.1, KJY90011.1, KJY89650.1, KJY88209.1, KJY88237.1, KJY85930.1, KJY85931.1, KJY85932.1, KJY85933.1 -> Mixed, incl. Carbohydrate-binding-like fold, and RmlC-like cupin domain superfamily
KJY92692.1, KJY90522.1, KJY90161.1, KJY90011.1, KJY89650.1, KJY88209.1, KJY88237.1 -> Mixed, incl. Carbohydrate-binding-like fold, and Cupin domain
lpxC, lpxB, lpxA, fabZ, lpxD, rseP, dxr, cdsA, uppS, frr, pyrH -> Lipid A biosynthesis, and Terpenoid backbone biosynthesis
rseP, dxr, cdsA, uppS, frr, pyrH -> Mixed, incl. Terpenoid backbone biosynthesis, and De novo CTP biosynthetic process
KJY89647.1, phoD, KJY89649.1, KJY89651.1, KJY89652.1, KJY89653.1 -> Mixed, incl. Gamma-glutamyl cyclotransferase-like, and PhoD-like phosphatase, metallophosphatase domain
KJY92997.1, KJY92998.1, fhuE, KJY92999.1, KJY93000.1, KJY93027.1, tbpA, fecR, rpoE, KJY89654.1, KJY89655.1, KJY89656.1, KJY89418.1, KJY89419.1, KJY89420.1, KJY88997.1, KJY88998.1, KJY87879.1, KJY87880.1, pspE, fhuE-2, KJY87883.1, map-2, KJY87927.1, KJY87928.1, KJY87741.1, KJY87763.1, KJY87764.1, KJY87217.1, KJY87218.1, KJY86668.1, KJY86304.1, KJY86305.1, KJY86306.1, KJY86307.1, KJY86308.1, KJY85321.1 -> Mixed, incl. PepSY-associated TM region, and TonB-dependent siderophore receptor
KJY92997.1, KJY92998.1, fhuE, KJY92999.1, KJY93000.1, KJY93027.1, tbpA, fecR, rpoE, KJY89654.1, KJY89655.1, KJY89656.1, KJY89418.1, KJY89419.1, KJY89420.1, KJY88997.1, KJY88998.1, KJY87927.1, KJY87928.1, KJY87741.1, KJY87763.1, KJY87764.1, KJY87217.1, KJY87218.1, KJY86668.1, KJY86304.1, KJY86305.1, KJY86306.1, KJY86307.1, KJY86308.1, KJY85321.1 -> Mixed, incl. PepSY-associated TM region, and TonB-dependent siderophore receptor
KJY92997.1, KJY92998.1, fhuE, KJY92999.1, KJY93000.1, KJY93027.1, tbpA, fecR, rpoE, KJY89418.1, KJY89419.1, KJY89420.1, KJY88997.1, KJY88998.1, KJY87927.1, KJY87928.1, KJY87741.1, KJY87763.1, KJY87764.1, KJY87217.1, KJY87218.1, KJY86668.1, KJY85321.1 -> Mixed, incl. PepSY-associated TM region, and TonB-dependent siderophore receptor
KJY93027.1, tbpA, fecR, rpoE, KJY89418.1, KJY89419.1, KJY89420.1, KJY88997.1, KJY88998.1, KJY87927.1, KJY87928.1, KJY87741.1, KJY87763.1, KJY87764.1, KJY87217.1, KJY87218.1, KJY86668.1, KJY85321.1 -> Mixed, incl. PepSY-associated TM region, and TonB-dependent siderophore receptor
KJY93027.1, tbpA, fecR, rpoE, KJY88997.1, KJY88998.1, KJY87927.1, KJY87928.1, KJY87741.1, KJY87217.1, KJY87218.1, KJY86668.1, KJY85321.1 -> Mixed, incl. TonB-dependent siderophore receptor, and PepSY-associated TM region
tbpA, fecR, rpoE, KJY87741.1, KJY85321.1 -> Mixed, incl. FecR protein, and Secretin/TonB, short N-terminal domain
KJY88997.1, KJY88998.1, KJY87927.1, KJY87928.1, KJY87217.1, KJY87218.1 -> PepSY-associated TM region, and TonB-dependent siderophore receptor
KJY92997.1, KJY92998.1, fhuE, KJY92999.1, KJY93000.1 -> Mixed, incl. Siderophore metabolic process, and TonB-dependent siderophore receptor
KJY86304.1, KJY86305.1, KJY86306.1, KJY86307.1, KJY86308.1 -> Mixed, incl. Uracil-DNA glycosylase-like, and PepSY-associated TM region
KJY87879.1, KJY87880.1, pspE, fhuE-2, KJY87883.1, map-2 -> Mixed, incl. Protein initiator methionine removal, and TonB-dependent siderophore receptor
KJY93025.1, KJY91769.1, KJY89855.1, afuC, afuB, afuA, hmuV, KJY89300.1, KJY89301.1, tonB-2, exbB-3, KJY89304.1, tbpA-2, hmuS, KJY89307.1, KJY89308.1, KJY89309.1, cbiB, mtnN, cobC2, KJY86922.1, KJY86923.1, cobU, cobS, cobP, cobQ, cobO, btuF, ung, KJY86633.1, btuB, KJY86635.1, KJY86129.1, KJY86130.1, KJY86131.1, KJY86132.1, regA, regB -> Mixed, incl. Cobalamin metabolic process, and Receptor
KJY93025.1, KJY91769.1, KJY89855.1, afuC, afuB, afuA, hmuV, KJY89300.1, KJY89301.1, tonB-2, exbB-3, KJY89304.1, tbpA-2, hmuS, KJY89307.1, KJY89308.1, KJY89309.1, cbiB, mtnN, cobC2, KJY86922.1, KJY86923.1, cobU, cobS, cobP, cobQ, cobO, btuF, ung -> Mixed, incl. Cobalamin metabolic process, and FecCD transport family
hmuV, KJY89300.1, KJY89301.1, tonB-2, exbB-3, KJY89304.1, tbpA-2, hmuS, KJY89307.1, KJY89308.1, KJY89309.1, cbiB, mtnN, cobC2, KJY86922.1, KJY86923.1, cobU, cobS, cobP, cobQ, cobO, btuF, ung -> Mixed, incl. Cobalamin metabolic process, and FecCD transport family
cobC2, KJY86922.1, KJY86923.1, cobU, cobS, cobP, cobQ, cobO, btuF, ung -> Cobalamin metabolic process, and FecCD transport family
lpxC, lpxB, lpxA, fabZ, lpxD -> Lipid A biosynthesis
cobU, cobS, cobP, cobQ, cobO -> Cobalamin biosynthesis
hmuV, KJY89300.1, KJY89301.1, tonB-2, exbB-3, KJY89304.1, tbpA-2, hmuS, KJY89307.1, KJY89308.1, KJY89309.1 -> Mixed, incl. Iron ion homeostasis, and FecCD transport family
